A KEGG organism pathway
Organism: Geotalea uraniireducens (Prokaryotes > Bacteria > Thermodesulfobacteriota > Geotalea)
Derived from the reference map by orthology, which does not show that the pathway is active here.

[Reaction sequence 1]
(1) Acetyl-[acyl-carrier protein] + Malonyl-[acyl-carrier protein] => Acetoacetyl-[acp]. Acetyl-[acyl-carrier protein] + Malonyl-[acyl-carrier protein] <=> Acetoacetyl-[acp] + CO2 + Acyl-carrier protein (R04355, EC 2.3.1.179). Catalysed by 3-oxoacyl-[acyl-carrier-protein] synthase II: Gura_1879, Gura_3606, Gura_3605, Gura_2526, Gura_2527.
(2) Acetoacetyl-[acp] <=> (3R)-3-Hydroxybutanoyl-[acyl-carrier protein]. (3R)-3-Hydroxybutanoyl-[acyl-carrier protein] + NADP+ <=> Acetoacetyl-[acp] + NADPH + H+ (R04533, EC 1.1.1.100). Catalysed by 3-oxoacyl-[acyl-carrier protein] reductase: Gura_1877, Gura_3607.
(3) (3R)-3-Hydroxybutanoyl-[acyl-carrier protein] <=> But-2-enoyl-[acyl-carrier protein]. (3R)-3-Hydroxybutanoyl-[acyl-carrier protein] <=> But-2-enoyl-[acyl-carrier protein] + H2O (R04428, EC 4.2.1.59). Catalysed by 3-hydroxyacyl-[acyl-carrier-protein] dehydratase: Gura_3234, Gura_3604.
(4) But-2-enoyl-[acyl-carrier protein] <=> Butyryl-[acp]. Butyryl-[acp] + NAD+ <=> But-2-enoyl-[acyl-carrier protein] + NADH + H+ (R04429, EC 1.3.1.9). Catalysed by enoyl-[acyl-carrier protein] reductase I: Gura_0906. Alternatively: Butyryl-[acp] + NADP+ <=> But-2-enoyl-[acyl-carrier protein] + NADPH + H+ (R04430, EC 1.3.1.10). Catalysed by enoyl-[acyl-carrier protein] reductase I: Gura_0906.
(5) Butyryl-[acp] + Malonyl-[acyl-carrier protein] => 3-Oxohexanoyl-[acp]. Butyryl-[acp] + Malonyl-[acyl-carrier protein] <=> 3-Oxohexanoyl-[acp] + CO2 + Acyl-carrier protein (R04952, EC 2.3.1.179). Catalysed by 3-oxoacyl-[acyl-carrier-protein] synthase II: Gura_1879, Gura_3606, Gura_3605, Gura_2526, Gura_2527.
(6) 3-Oxohexanoyl-[acp] <=> (3R)-3-Hydroxyhexanoyl-[acyl-carrier protein]. (3R)-3-Hydroxyhexanoyl-[acyl-carrier protein] + NADP+ <=> 3-Oxohexanoyl-[acp] + NADPH + H+ (R04953, EC 1.1.1.100). Catalysed by 3-oxoacyl-[acyl-carrier protein] reductase: Gura_1877, Gura_3607.
(7) (3R)-3-Hydroxyhexanoyl-[acyl-carrier protein] <=> trans-Hex-2-enoyl-[acp]. (3R)-3-Hydroxyhexanoyl-[acyl-carrier protein] <=> trans-Hex-2-enoyl-[acp] + H2O (R04954, EC 4.2.1.59). Catalysed by 3-hydroxyacyl-[acyl-carrier-protein] dehydratase: Gura_3234, Gura_3604.
(8) trans-Hex-2-enoyl-[acp] <=> Hexanoyl-[acp]. Hexanoyl-[acp] + NAD+ <=> trans-Hex-2-enoyl-[acp] + NADH + H+ (R04955, EC 1.3.1.9). Catalysed by enoyl-[acyl-carrier protein] reductase I: Gura_0906. Alternatively: Hexanoyl-[acp] + NADP+ <=> trans-Hex-2-enoyl-[acp] + NADPH + H+ (R04956, EC 1.3.1.10). Catalysed by enoyl-[acyl-carrier protein] reductase I: Gura_0906.
(9) Hexanoyl-[acp] + Malonyl-[acyl-carrier protein] => 3-Oxooctanoyl-[acp]. Hexanoyl-[acp] + Malonyl-[acyl-carrier protein] <=> 3-Oxooctanoyl-[acp] + CO2 + Acyl-carrier protein (R04957, EC 2.3.1.179). Catalysed by 3-oxoacyl-[acyl-carrier-protein] synthase II: Gura_1879, Gura_3606, Gura_3605, Gura_2526, Gura_2527.
(10) 3-Oxooctanoyl-[acp] <=> (3R)-3-Hydroxyoctanoyl-[acyl-carrier protein]. (3R)-3-Hydroxyoctanoyl-[acyl-carrier protein] + NADP+ <=> 3-Oxooctanoyl-[acp] + NADPH + H+ (R04536, EC 1.1.1.100). Catalysed by 3-oxoacyl-[acyl-carrier protein] reductase: Gura_1877, Gura_3607.
(11) (3R)-3-Hydroxyoctanoyl-[acyl-carrier protein] <=> trans-Oct-2-enoyl-[acp]. (3R)-3-Hydroxyoctanoyl-[acyl-carrier protein] <=> trans-Oct-2-enoyl-[acp] + H2O (R04537, EC 4.2.1.59). Catalysed by 3-hydroxyacyl-[acyl-carrier-protein] dehydratase: Gura_3234, Gura_3604.
(12) trans-Oct-2-enoyl-[acp] <=> Octanoyl-[acp]. Octanoyl-[acp] + NAD+ <=> trans-Oct-2-enoyl-[acp] + NADH + H+ (R04958, EC 1.3.1.9). Catalysed by enoyl-[acyl-carrier protein] reductase I: Gura_0906. Alternatively: Octanoyl-[acp] + NADP+ <=> trans-Oct-2-enoyl-[acp] + NADPH + H+ (R04959, EC 1.3.1.10). Catalysed by enoyl-[acyl-carrier protein] reductase I: Gura_0906.
(13) Octanoyl-[acp] + Malonyl-[acyl-carrier protein] => 3-Oxodecanoyl-[acp]. Octanoyl-[acp] + Malonyl-[acyl-carrier protein] <=> 3-Oxodecanoyl-[acp] + CO2 + Acyl-carrier protein (R04960, EC 2.3.1.179). Catalysed by 3-oxoacyl-[acyl-carrier-protein] synthase II: Gura_1879, Gura_3606, Gura_3605, Gura_2526, Gura_2527.
(14) 3-Oxodecanoyl-[acp] <=> (3R)-3-Hydroxydecanoyl-[acyl-carrier protein]. (3R)-3-Hydroxydecanoyl-[acyl-carrier protein] + NADP+ <=> 3-Oxodecanoyl-[acp] + NADPH (R04534, EC 1.1.1.100). Catalysed by 3-oxoacyl-[acyl-carrier protein] reductase: Gura_1877, Gura_3607.
(15) (3R)-3-Hydroxydecanoyl-[acyl-carrier protein] <=> trans-Dec-2-enoyl-[acp]. (3R)-3-Hydroxydecanoyl-[acyl-carrier protein] <=> trans-Dec-2-enoyl-[acp] + H2O (R04535, EC 4.2.1.59). Catalysed by 3-hydroxyacyl-[acyl-carrier-protein] dehydratase: Gura_3234, Gura_3604.
(16) trans-Dec-2-enoyl-[acp] <=> Decanoyl-[acp]. Decanoyl-[acp] + NAD+ <=> trans-Dec-2-enoyl-[acp] + NADH + H+ (R04961, EC 1.3.1.9). Catalysed by enoyl-[acyl-carrier protein] reductase I: Gura_0906. Alternatively: Decanoyl-[acp] + NADP+ <=> trans-Dec-2-enoyl-[acp] + NADPH + H+ (R04962, EC 1.3.1.10). Catalysed by enoyl-[acyl-carrier protein] reductase I: Gura_0906.
(17) Decanoyl-[acp] + Malonyl-[acyl-carrier protein] => 3-Oxododecanoyl-[acp]. Decanoyl-[acp] + Malonyl-[acyl-carrier protein] <=> 3-Oxododecanoyl-[acp] + CO2 + Acyl-carrier protein (R04963, EC 2.3.1.179). Catalysed by 3-oxoacyl-[acyl-carrier-protein] synthase II: Gura_1879, Gura_3606, Gura_3605, Gura_2526, Gura_2527.
(18) 3-Oxododecanoyl-[acp] <=> (3R)-3-Hydroxydodecanoyl-[acyl-carrier protein]. (3R)-3-Hydroxydodecanoyl-[acyl-carrier protein] + NADP+ <=> 3-Oxododecanoyl-[acp] + NADPH + H+ (R04964, EC 1.1.1.100). Catalysed by 3-oxoacyl-[acyl-carrier protein] reductase: Gura_1877, Gura_3607.
(19) (3R)-3-Hydroxydodecanoyl-[acyl-carrier protein] <=> trans-Dodec-2-enoyl-[acp]. (3R)-3-Hydroxydodecanoyl-[acyl-carrier protein] <=> trans-Dodec-2-enoyl-[acp] + H2O (R04965, EC 4.2.1.59). Catalysed by 3-hydroxyacyl-[acyl-carrier-protein] dehydratase: Gura_3234, Gura_3604.
(20) trans-Dodec-2-enoyl-[acp] <=> Dodecanoyl-[acyl-carrier protein]. Dodecanoyl-[acyl-carrier protein] + NAD+ <=> trans-Dodec-2-enoyl-[acp] + NADH + H+ (R04724, EC 1.3.1.9). Catalysed by enoyl-[acyl-carrier protein] reductase I: Gura_0906. Alternatively: Dodecanoyl-[acyl-carrier protein] + NADP+ <=> trans-Dodec-2-enoyl-[acp] + NADPH + H+ (R04725, EC 1.3.1.10). Catalysed by enoyl-[acyl-carrier protein] reductase I: Gura_0906.
(21) Dodecanoyl-[acyl-carrier protein] + Malonyl-[acyl-carrier protein] => 3-Oxotetradecanoyl-[acp]. Dodecanoyl-[acyl-carrier protein] + Malonyl-[acyl-carrier protein] <=> 3-Oxotetradecanoyl-[acp] + CO2 + Acyl-carrier protein (R04726, EC 2.3.1.179). Catalysed by 3-oxoacyl-[acyl-carrier-protein] synthase II: Gura_1879, Gura_3606, Gura_3605, Gura_2526, Gura_2527.
(22) 3-Oxotetradecanoyl-[acp] <=> (3R)-3-Hydroxytetradecanoyl-[acyl-carrier protein]. (3R)-3-Hydroxytetradecanoyl-[acyl-carrier protein] + NADP+ <=> 3-Oxotetradecanoyl-[acp] + NADPH + H+ (R04566, EC 1.1.1.100). Catalysed by 3-oxoacyl-[acyl-carrier protein] reductase: Gura_1877, Gura_3607.
(23) (3R)-3-Hydroxytetradecanoyl-[acyl-carrier protein] <=> trans-Tetradec-2-enoyl-[acp]. (3R)-3-Hydroxytetradecanoyl-[acyl-carrier protein] <=> trans-Tetradec-2-enoyl-[acp] + H2O (R04568, EC 4.2.1.59). Catalysed by 3-hydroxyacyl-[acyl-carrier-protein] dehydratase: Gura_3234, Gura_3604.
(24) trans-Tetradec-2-enoyl-[acp] <=> Tetradecanoyl-[acp]. Tetradecanoyl-[acp] + NAD+ <=> trans-Tetradec-2-enoyl-[acp] + NADH + H+ (R04966, EC 1.3.1.9). Catalysed by enoyl-[acyl-carrier protein] reductase I: Gura_0906. Alternatively: Tetradecanoyl-[acp] + NADP+ <=> trans-Tetradec-2-enoyl-[acp] + NADPH + H+ (R04967, EC 1.3.1.10). Catalysed by enoyl-[acyl-carrier protein] reductase I: Gura_0906.
(25) Tetradecanoyl-[acp] + Malonyl-[acyl-carrier protein] => 3-Oxohexadecanoyl-[acp]. Tetradecanoyl-[acp] + Malonyl-[acyl-carrier protein] <=> 3-Oxohexadecanoyl-[acp] + CO2 + Acyl-carrier protein (R04968, EC 2.3.1.179). Catalysed by 3-oxoacyl-[acyl-carrier-protein] synthase II: Gura_1879, Gura_3606, Gura_3605, Gura_2526, Gura_2527.
(26) 3-Oxohexadecanoyl-[acp] <=> (3R)-3-Hydroxypalmitoyl-[acyl-carrier protein]. (3R)-3-Hydroxypalmitoyl-[acyl-carrier protein] + NADP+ <=> 3-Oxohexadecanoyl-[acp] + NADPH + H+ (R04543, EC 1.1.1.100). Catalysed by 3-oxoacyl-[acyl-carrier protein] reductase: Gura_1877, Gura_3607.
(27) (3R)-3-Hydroxypalmitoyl-[acyl-carrier protein] <=> trans-Hexadec-2-enoyl-[acp]. (3R)-3-Hydroxypalmitoyl-[acyl-carrier protein] <=> trans-Hexadec-2-enoyl-[acp] + H2O (R04544, EC 4.2.1.59). Catalysed by 3-hydroxyacyl-[acyl-carrier-protein] dehydratase: Gura_3234, Gura_3604.
(28) trans-Hexadec-2-enoyl-[acp] <=> Hexadecanoyl-[acp]. Hexadecanoyl-[acp] + NAD+ <=> trans-Hexadec-2-enoyl-[acp] + NADH + H+ (R04969, EC 1.3.1.9). Catalysed by enoyl-[acyl-carrier protein] reductase I: Gura_0906. Alternatively: Hexadecanoyl-[acp] + NADP+ <=> trans-Hexadec-2-enoyl-[acp] + NADPH + H+ (R04970, EC 1.3.1.10). Catalysed by enoyl-[acyl-carrier protein] reductase I: Gura_0906.

[Reaction sequence 2 (genes listed for only part of it)]
(1) Acetyl-CoA <=> Malonyl-CoA. ATP + Acetyl-CoA + HCO3- <=> ADP + Orthophosphate + Malonyl-CoA (R00742, EC 6.4.1.2). Catalysed by acetyl-CoA carboxylase, biotin carboxylase subunit: Gura_1826; acetyl-CoA carboxylase carboxyl transferase subunit alpha: Gura_2506; acetyl-CoA carboxylase carboxyl transferase subunit beta: Gura_3279; acetyl-CoA carboxylase biotin carboxyl carrier protein: Gura_1825.
(2) Malonyl-CoA => Malonyl-[acyl-carrier protein]. Malonyl-CoA + Acyl-carrier protein <=> CoA + Malonyl-[acyl-carrier protein] (R01626, EC 2.3.1.39). Catalysed by [acyl-carrier-protein] S-malonyltransferase: Gura_1876, Gura_3610.
(3) From the substrate of step 1: Acetyl-CoA => Acetyl-[acyl-carrier protein]. Reaction R01624. No gene is listed for this step.
(4) Acetyl-[acyl-carrier protein] + Malonyl-[acyl-carrier protein] => Acetoacetyl-[acp]. Reaction R04355 (Gura_1879, Gura_3606, Gura_3605, Gura_2526, Gura_2527), as in step 1 of reaction sequence 1.
Alternative to steps 3-4: Acetyl-CoA + Malonyl-[acyl-carrier protein] => Acetoacetyl-[acp]. Acetyl-CoA + Malonyl-[acyl-carrier protein] <=> Acetoacetyl-[acp] + CoA + CO2 (R10707, EC 2.3.1.180). Catalysed by 3-oxoacyl-[acyl-carrier-protein] synthase III: Gura_1875, Gura_0135.

[Further reactions]
Hexadecanoic acid => Palmitoyl-CoA. ATP + Hexadecanoic acid + CoA <=> AMP + Palmitoyl-CoA + Diphosphate (R01280, EC 6.2.1.3). Catalysed by long-chain-fatty-acid---CoA ligase: Gura_1590.
Acyl-[acyl-carrier protein] + Malonyl-[acyl-carrier protein] => 3-Oxoacyl-[acyl-carrier protein]. Acyl-[acyl-carrier protein] + Malonyl-[acyl-carrier protein] <=> 3-Oxoacyl-[acyl-carrier protein] + CO2 + Acyl-carrier protein (R02768, EC 2.3.1.179). Catalysed by 3-oxoacyl-[acyl-carrier-protein] synthase II: Gura_1879, Gura_3606, Gura_3605, Gura_2526, Gura_2527.
3-Oxoacyl-[acyl-carrier protein] <=> (3R)-3-Hydroxyacyl-[acyl-carrier protein]. (3R)-3-Hydroxyacyl-[acyl-carrier protein] + NADP+ <=> 3-Oxoacyl-[acyl-carrier protein] + NADPH + H+ (R02767, EC 1.1.1.100). Catalysed by 3-oxoacyl-[acyl-carrier protein] reductase: Gura_1877, Gura_3607.
(3R)-3-Hydroxyacyl-[acyl-carrier protein] <=> trans-2,3-Dehydroacyl-[acyl-carrier protein]. (3R)-3-Hydroxyacyl-[acyl-carrier protein] <=> trans-2,3-Dehydroacyl-[acyl-carrier protein] + H2O (R10208, EC 4.2.1.59). Catalysed by 3-hydroxyacyl-[acyl-carrier-protein] dehydratase: Gura_3234, Gura_3604.
trans-2,3-Dehydroacyl-[acyl-carrier protein] <=> Acyl-[acyl-carrier protein]. Acyl-[acyl-carrier protein] + NAD+ <=> trans-2,3-Dehydroacyl-[acyl-carrier protein] + NADH + H+ (R01403, EC 1.3.1.9). Catalysed by enoyl-[acyl-carrier protein] reductase I: Gura_0906.
trans-2,3-Dehydroacyl-[acyl-carrier protein] <=> Acyl-[acyl-carrier protein]. Acyl-[acyl-carrier protein] + NADP+ <=> trans-2,3-Dehydroacyl-[acyl-carrier protein] + NADPH + H+ (R01404, EC 1.3.1.10). Catalysed by enoyl-[acyl-carrier protein] reductase I: Gura_0906.
Hexadecanoyl-[acp] + Malonyl-[acyl-carrier protein] => 3-Oxostearoyl-[acp]. Hexadecanoyl-[acp] + Malonyl-[acyl-carrier protein] <=> 3-Oxostearoyl-[acp] + Acyl-carrier protein + CO2 (R07762, EC 2.3.1.179). Catalysed by 3-oxoacyl-[acyl-carrier-protein] synthase II: Gura_1879, Gura_3606, Gura_3605, Gura_2526, Gura_2527.
3-Oxostearoyl-[acp] <=> (3R)-3-Hydroxyoctadecanoyl-[acyl-carrier protein]. 3-Oxostearoyl-[acp] + NADPH + H+ <=> (3R)-3-Hydroxyoctadecanoyl-[acyl-carrier protein] + NADP+ (R07763, EC 1.1.1.100). Catalysed by 3-oxoacyl-[acyl-carrier protein] reductase: Gura_1877, Gura_3607.
(3R)-3-Hydroxyoctadecanoyl-[acyl-carrier protein] <=> (2E)-Octadecenoyl-[acp]. (3R)-3-Hydroxyoctadecanoyl-[acyl-carrier protein] <=> (2E)-Octadecenoyl-[acp] + H2O (R07764, EC 2.3.1.-, 4.2.1.-). Catalysed by 3-hydroxyacyl-[acyl-carrier-protein] dehydratase: Gura_3234, Gura_3604.
(2E)-Octadecenoyl-[acp] <=> Octadecanoyl-[acyl-carrier protein]. (2E)-Octadecenoyl-[acp] + NADH + H+ <=> Octadecanoyl-[acyl-carrier protein] + NAD+ (R07765, EC 1.3.1.9). Catalysed by enoyl-[acyl-carrier protein] reductase I: Gura_0906.
Long-chain fatty acid => Long-chain acyl-CoA. ATP + Long-chain fatty acid + CoA <=> AMP + Diphosphate + Long-chain acyl-CoA (R00390, EC 6.2.1.3). Catalysed by long-chain-fatty-acid---CoA ligase: Gura_1590.

[Compounds on the reference map, across all species]
Acetyl-CoA; Malonyl-CoA; Palmitoyl-CoA; Acyl-[acyl-carrier protein]; Acyl-carrier protein; Hexadecanoic acid; Malonate; Long-chain fatty acid; 3-Oxoacyl-[acyl-carrier protein]; trans-2,3-Dehydroacyl-[acyl-carrier protein]; (9Z)-Octadecenoic acid; Oleoyl-[acyl-carrier protein]; Malonyl-[acyl-carrier protein]; (3R)-3-Hydroxyacyl-[acyl-carrier protein]; Octadecanoic acid; Decanoic acid; Dodecanoic acid; Long-chain acyl-CoA; Acetyl-[acyl-carrier protein]; Octadecanoyl-[acyl-carrier protein]; cis-Dec-3-enoyl-[acp]; But-2-enoyl-[acyl-carrier protein]; (3R)-3-Hydroxybutanoyl-[acyl-carrier protein]; (3R)-3-Hydroxydecanoyl-[acyl-carrier protein]; (3R)-3-Hydroxyoctanoyl-[acyl-carrier protein]; (3R)-3-Hydroxypalmitoyl-[acyl-carrier protein]; (3R)-3-Hydroxytetradecanoyl-[acyl-carrier protein]; Dodecanoyl-[acyl-carrier protein]; Acetoacetyl-[acp]; Butyryl-[acp]; 3-Oxohexanoyl-[acp]; (3R)-3-Hydroxyhexanoyl-[acyl-carrier protein]; trans-Hex-2-enoyl-[acp]; Hexanoyl-[acp]; 3-Oxooctanoyl-[acp]; trans-Oct-2-enoyl-[acp]; Octanoyl-[acp]; 3-Oxodecanoyl-[acp]; trans-Dec-2-enoyl-[acp]; Decanoyl-[acp]; 3-Oxododecanoyl-[acp]; (3R)-3-Hydroxydodecanoyl-[acyl-carrier protein]; trans-Dodec-2-enoyl-[acp]; 3-Oxotetradecanoyl-[acp]; trans-Tetradec-2-enoyl-[acp]; Tetradecanoyl-[acp]; 3-Oxohexadecanoyl-[acp]; trans-Hexadec-2-enoyl-[acp]; Hexadecanoyl-[acp]; Octanoic acid; Tetradecanoic acid; (9Z)-Hexadecenoic acid; 3-Oxostearoyl-[acp]; (3R)-3-Hydroxyoctadecanoyl-[acyl-carrier protein]; (2E)-Octadecenoyl-[acp]; Hexadecenoyl-[acyl-carrier protein]; Long-chain acyl-[acyl-carrier protein]; n-7 Unsaturated acyl-[acyl-carrier protein]

Name of this pathway: Fatty acid biosynthesis - Geotalea uraniireducens
KEGG pathway gur00061
Class: Metabolism > Lipid metabolism

[Modules complete in this genome]
beta-Oxidation, acyl-CoA synthesis (M00086)
Fatty acid biosynthesis, initiation (M00082)
Fatty acid biosynthesis, elongation (M00083)

[Related pathways]
Citrate cycle (TCA cycle); Fatty acid degradation; beta-Alanine metabolism; Glycerolipid metabolism; Glycerophospholipid metabolism; Pyruvate metabolism; Lipoic acid metabolism
